Fatty acid biosynthesis in Brucella abortus 2308

Class: Lipid metabolism. Proteins placed by automatic annotation (unreviewed entries).

Member: enoyl-[acyl-carrier-protein] reductase (NADH) (EC 1.3.1.9). Genes: fabI-1 (BAB1_0447, Q2YMC8), fabI-2 (BAB1_2172, Q2YQR0)
  a 2,3-saturated acyl-[ACP] + NAD(+) = a (2E)-enoyl-[ACP] + NADH + H(+) [RHEA:10240]
Member: 3-oxoacyl-[acyl-carrier-protein] reductase (EC 1.1.1.100). Genes: fabG (BAB1_0483, Q2YMG6)
  a (3R)-hydroxyacyl-[ACP] + NADP(+) = a 3-oxoacyl-[ACP] + NADPH + H(+) [RHEA:17397]
Member: beta-ketoacyl-[acyl-carrier-protein] synthase I (EC 2.3.1.41); beta-ketoacyl-[acyl-carrier-protein] synthase II (EC 2.3.1.179). Genes: BAB1_0486 (Q2YMJ5)
  a fatty acyl-[ACP] + malonyl-[ACP] + H(+) = a 3-oxoacyl-[ACP] + holo-[ACP] + CO2 [RHEA:22836]
  (9Z)-hexadecenoyl-[ACP] + malonyl-[ACP] + H(+) = 3-oxo-(11Z)-octadecenoyl-[ACP] + holo-[ACP] + CO2 [RHEA:55040]
Other members. Genes: accB (BAB1_0925, Q2YNP2)
